Organism: Burkholderia ambifaria AMMD. Proteins placed by automatic annotation (unreviewed entries).

Member: molybdopterin synthase (EC 2.8.1.12). Genes: Bamb_5689 (Q0B3N7), Bamb_1788 (Q0BES9)
  2 [molybdopterin-synthase sulfur-carrier protein]-C-terminal-Gly-aminoethanethioate + cyclic pyranopterin phosphate + H2O = molybdopterin + 2 [molybdopterin-synthase sulfur-carrier protein]-C-terminal Gly-Gly + 2 H(+) [RHEA:26333]
Member: molybdopterin adenylyltransferase (EC 2.7.7.75). Genes: Bamb_0955 (Q0BH59)
  molybdopterin + ATP + H(+) = adenylyl-molybdopterin + diphosphate [RHEA:31331]
Member: molybdopterin molybdotransferase (EC 2.10.1.1). Genes: Bamb_5687 (Q0B3N9), Bamb_1790 (Q0BES7), Bamb_0983 (Q0BH31)
  adenylyl-molybdopterin + molybdate = Mo-molybdopterin + AMP + H(+) [RHEA:35047]
Member: GTP 3',8-cyclase (EC 4.1.99.22). Genes: moaA (Bamb_5688, Q0B3N8), moaA (Bamb_0985, Q0BH29)
  GTP + AH2 + S-adenosyl-L-methionine = (8S)-3',8-cyclo-7,8-dihydroguanosine 5'-triphosphate + 5'-deoxyadenosine + L-methionine + A + H(+) [RHEA:49576]

Pathway: molybdopterin biosynthesis (cofactor biosynthesis) in Burkholderia ambifaria AMMD.
